L-homocysteine biosynthesis in Stemphylium lycopersici

Class: Amino-acid biosynthesis. Proteins placed by automatic annotation (unreviewed entries).

Sub-pathway: L-homocysteine from S-adenosyl-L-homocysteine
Step 1 of 1: adenosylhomocysteinase (EC 3.13.2.1). Genes: DDE83_005995 (A0A364N107)
  S-adenosyl-L-homocysteine + H2O = L-homocysteine + adenosine [RHEA:21708]
